Protein processing in endoplasmic reticulum - Sporomusa silvacetica
KEGG pathway ssid04141
Organism: Sporomusa silvacetica (Prokaryotes > Bacteria > other Bacillota > Sporomusa)
Genes are placed on KEGG's reference pathway by orthology. The organism may not use every step.
Only part of this genome's gene assignments is listed here.
Class: Genetic Information Processing > Folding, sorting and degradation

[Genes]
htpG (SPSIL_024830): molecular chaperone HtpG [K04079]
ftsH_6 (SPSIL_015700): transitional endoplasmic reticulum ATPase [K13525]
